Galactose metabolism in Gilliamella bombicola

Class: Carbohydrate metabolism. Proteins placed by automatic annotation (unreviewed entries).

Member: UDP-glucose 4-epimerase (EC 5.1.3.2). Genes: GA0061081_101278 (A0A1C3Z741)
  UDP-alpha-D-glucose = UDP-alpha-D-galactose [RHEA:22168]
